Fatty acid beta-oxidation in Roseovarius lutimaris

Class: Lipid metabolism. Proteins placed by automatic annotation (unreviewed entries).

Member: 3-hydroxyacyl-CoA dehydrogenase (EC 1.1.1.35). Genes: SAMN04487859_115102 (A0A1I5EDA2)
  a (3S)-3-hydroxyacyl-CoA + NAD(+) = a 3-oxoacyl-CoA + NADH + H(+) [RHEA:22432]
Other members. Genes: SAMN04487859_113113 (A0A1I5DTP8)
